One subsystem of Lactobacillus sp. IWT25 strain IWT25 (Tjmoutinho/Lactobacillus), a genome-scale metabolic model of Secundilactobacillus pentosiphilus: 8 reactions and 10 genes.
The model file names no subsystems; reactions are grouped by the subsystem or pathway that their identifiers have in BiGG, VMH, KEGG or MetaCyc, so a group may be only a fragment of its pathway.

1. (S)-2-Methyl-3-oxopropanoyl-CoA:pyruvate carboxyltransferase, EC 2.1.3.1
   Pyruvate + D-methylmalonyl-CoA <-> Oxaloacetate + Propionyl-CoA  (cytosol)
   Genes: 1714682_._3_._peg_._85

2. Malonyl-CoA:pyruvate carboxytransferase, EC 2.1.3.1
   Pyruvate + Malonyl-CoA <-> Acetyl-CoA + Oxaloacetate  (cytosol)
   Genes: 1714682_._3_._peg_._85

3. propanoyl-CoA:formate C-propanoyltransferase, EC 2.3.1.-, 2.3.1.54
   CoA + 2-Oxobutyrate <-> Formate + Propionyl-CoA  (cytosol)
   Genes: 1714682_._3_._peg_._2031

4. propanoyl-CoA:phosphate propanoyltransferase, EC 2.3.1.-, 2.3.1.222, 2.3.1.8
   Phosphate + Propionyl-CoA <-> CoA + Propionyl phosphate  (cytosol)
   Genes: 1714682_._3_._peg_._2496

5. ATP:propanoate phosphotransferase, EC 2.7.2.1, 2.7.2.15
   ATP + Propionate <-> ADP + Propionyl phosphate  (cytosol)
   Genes: 1714682_._3_._peg_._2101 or 1714682_._3_._peg_._2418 or 1714682_._3_._peg_._2512

6. 3-oxopropanoate:NADP+ oxidoreductase (CoA-malonylating), EC 1.2.1.-, 1.2.1.18, 1.2.1.75
   NADP + CoA + 3-Oxopropanoate <-> NADPH + H+ + Malonyl-CoA  (cytosol)
   Genes: 1714682_._3_._peg_._20

7. Propane-1,3-diol:NAD+ 1-oxidoreductase, EC 1.1.1.1, 1.1.1.202
   NADH + H+ + Propanal <-> NAD + Optal  (cytosol)
   Genes: 1714682_._3_._peg_._1992

8. 2-Hydroxybutyrate:NAD+ oxidoreductase, EC 1.1.1.27
   NAD + 2-Hydroxybutyrate <-> NADH + H+ + 2-Oxobutyrate  (cytosol)
   Genes: 1714682_._3_._peg_._1600 or 1714682_._3_._peg_._571

Genes: 1714682_._3_._peg_._85, 1714682_._3_._peg_._2031, 1714682_._3_._peg_._20, 1714682_._3_._peg_._2496, 1714682_._3_._peg_._2101, 1714682_._3_._peg_._2418, 1714682_._3_._peg_._2512, 1714682_._3_._peg_._1992, 1714682_._3_._peg_._1600, 1714682_._3_._peg_._571

Subsystem: Propanoate metabolism